Pyridoxine 5'-phosphate biosynthesis in Hydrogenophaga pseudoflava

Class: Cofactor biosynthesis. Proteins placed by automatic annotation (unreviewed entries).

Sub-pathway: pyridoxine 5'-phosphate from D-erythrose 4-phosphate
Step 3 of 5: phosphoserine transaminase (EC 2.6.1.52). Genes: serC (HPF_17210, A0A4P6X459)
  O-phospho-L-serine + 2-oxoglutarate = 3-phosphooxypyruvate + L-glutamate [RHEA:14329]
  4-(phosphooxy)-L-threonine + 2-oxoglutarate = (R)-3-hydroxy-2-oxo-4-phosphooxybutanoate + L-glutamate [RHEA:16573]
Step 5 of 5: pyridoxine 5'-phosphate synthase (EC 2.6.99.2). Genes: pdxJ (HPF_18635, A0A4P6X0Q9)
  3-amino-2-oxopropyl phosphate + 1-deoxy-D-xylulose 5-phosphate = pyridoxine 5'-phosphate + phosphate + 2 H2O + H(+) [RHEA:15265]
